# Cysteine and methionine metabolism - Streptomyces griseochromogenes
KEGG pathway sgs00270
Organism: Streptomyces griseochromogenes (Prokaryotes > Bacteria > Actinomycetota > Streptomyces)
Projected from a reference pathway through KEGG orthologs, so not all of it need apply to this organism.
Class: Metabolism > Amino acid metabolism

Cysteine and methionine are sulfur-containing amino acids. Cysteine is synthesized from serine through different pathways in different organism groups. In bacteria and plants, cysteine is converted from serine (via acetylserine) by transfer of hydrogen sulfide. In animals, methionine-derived homocysteine is used as sulfur source and its condensation product with serine (cystathionine) is converted to cysteine. Cysteine is metabolized to pyruvate in multiple routes. Methionine is an essential amino acid, which animals cannot synthesize. In bacteria and plants, methionine is synthesized from aspartate. S-Adenosylmethionine (SAM), synthesized from methionine and ATP, is a methyl group donor in many important transfer reactions including DNA methylation for regulation of gene expression. SAM may also be used to regenerate methionine in the methionine salvage pathway.

[Cysteine biosynthesis, homocysteine + serine => cysteine (module M00338, complete in this genome)]
1. L-Serine + L-Homocysteine => L-Cystathionine. L-Serine + L-Homocysteine <=> L-Cystathionine + H2O (R01290, EC 4.2.1.22). Catalysed by cystathionine beta-synthase: AVL59_43190.
2. L-Cystathionine <=> L-Cysteine. L-Cystathionine + H2O <=> L-Cysteine + Ammonia + 2-Oxobutanoate (R01001, EC 4.4.1.1). Catalysed by cystathionine gamma-lyase: AVL59_47035.

[Methionine biosynthesis, aspartate => homoserine => methionine (module M00017, partly present)]
1. L-Aspartate => 4-Phospho-L-aspartate. ATP + L-Aspartate <=> ADP + 4-Phospho-L-aspartate (R00480, EC 2.7.2.4). Catalysed by aspartate kinase: AVL59_02080.
2. 4-Phospho-L-aspartate => L-Aspartate 4-semialdehyde. L-Aspartate 4-semialdehyde + Orthophosphate + NADP+ <=> 4-Phospho-L-aspartate + NADPH + H+ (R02291, EC 1.2.1.11). Catalysed by aspartate-semialdehyde dehydrogenase: AVL59_02085, AVL59_40790.
3. L-Aspartate 4-semialdehyde <=> L-Homoserine. L-Homoserine + NAD+ <=> L-Aspartate 4-semialdehyde + NADH + H+ (R01773, EC 1.1.1.3). Catalysed by homoserine dehydrogenase: AVL59_44995, AVL59_07405. Alternatively: L-Homoserine + NADP+ <=> L-Aspartate 4-semialdehyde + NADPH + H+ (R01775, EC 1.1.1.3). Catalysed by homoserine dehydrogenase: AVL59_44995, AVL59_07405.
4. L-Homoserine <=> O-Succinyl-L-homoserine. Reaction R01777. No gene is listed for this step.
5. O-Succinyl-L-homoserine => L-Cystathionine. O-Succinyl-L-homoserine + L-Cysteine <=> L-Cystathionine + Succinate (R03260, EC 2.5.1.48). Catalysed by cystathionine gamma-synthase: AVL59_05480.
6. From the product of step 3: L-Homoserine => O-Phospho-L-homoserine. ATP + L-Homoserine <=> ADP + O-Phospho-L-homoserine (R01771, EC 2.7.1.39). Catalysed by homoserine kinase: AVL59_07415.
7. O-Phospho-L-homoserine => L-Cystathionine. Reaction R13363. No gene is listed for this step.
8. L-Cystathionine => L-Homocysteine. L-Cystathionine + H2O <=> L-Homocysteine + Ammonia + Pyruvate (R01286, EC 4.4.1.13). Catalysed by cysteine-S-conjugate beta-lyase: AVL59_17865.
9. L-Homocysteine => L-Methionine. 5-Methyltetrahydrofolate + L-Homocysteine <=> Tetrahydrofolate + L-Methionine (R00946, EC 2.1.1.13). Catalysed by 5-methyltetrahydrofolate--homocysteine methyltransferase: AVL59_34895. Alternatively: 5-Methyltetrahydropteroyltri-L-glutamate + L-Homocysteine <=> Tetrahydropteroyltri-L-glutamate + L-Methionine (R04405, EC 2.1.1.14). Catalysed by 5-methyltetrahydropteroyltriglutamate--homocysteine methyltransferase: AVL59_11040.

[Methionine degradation (module M00035, partly present)]
1. L-Methionine => S-Adenosyl-L-methionine. Orthophosphate + Diphosphate + S-Adenosyl-L-methionine <=> ATP + L-Methionine + H2O (R00177, EC 2.5.1.6). Catalysed by S-adenosylmethionine synthetase: AVL59_33845.
2. S-Adenosyl-L-methionine => S-Adenosyl-L-homocysteine. Reaction R04858. No gene is listed for this step.
3. S-Adenosyl-L-homocysteine => L-Homocysteine. S-Adenosyl-L-homocysteine + H2O <=> Adenosine + L-Homocysteine (R00192, EC 3.13.2.1). Catalysed by adenosylhomocysteinase: AVL59_42855.
4. L-Serine + L-Homocysteine => L-Cystathionine. Reaction R01290 (AVL59_43190), as in step 1 of module M00338.

[Further reactions]
- S-Adenosylmethioninamine => 5'-Methylthioadenosine. S-Adenosylmethioninamine + Putrescine <=> 5'-Methylthioadenosine + Spermidine (R01920, EC 2.5.1.16). Catalysed by spermidine synthase: AVL59_01845.
- 5'-Methylthioadenosine => S-Methyl-5-thio-D-ribose 1-phosphate. 5'-Methylthioadenosine + Orthophosphate <=> Adenine + S-Methyl-5-thio-D-ribose 1-phosphate (R01402, EC 2.4.2.28). Catalysed by 5'-methylthioadenosine phosphorylase: AVL59_43805; purine-nucleoside/S-methyl-5'-thioadenosine phosphorylase / adenosine deaminase: AVL59_37400.
- S-Methyl-5-thio-D-ribose 1-phosphate <=> S-Methyl-5-thio-D-ribulose 1-phosphate (R04420, EC 5.3.1.23). Catalysed by methylthioribose-1-phosphate isomerase: AVL59_42795.
- O-Acetyl-L-serine + Hydrogen sulfide => L-Cysteine. O-Acetyl-L-serine + Hydrogen sulfide <=> L-Cysteine + Acetate (R00897, EC 2.5.1.47). Catalysed by cysteine synthase: AVL59_29755.
- L-Methionine => Methanethiol. L-Methionine + H2O <=> Methanethiol + Ammonia + 2-Oxobutanoate (R00654, EC 4.4.1.11). Catalysed by methionine-gamma-lyase: AVL59_31955.
- 5'-Methylthioadenosine => 5'-S-Methyl-5'-thioinosine. 5'-Methylthioadenosine + H2O <=> 5'-S-Methyl-5'-thioinosine + Ammonia (R09660, EC 3.5.4.31). Catalysed by 5-methylthioadenosine/S-adenosylhomocysteine deaminase: AVL59_36815.
- L-Homocysteine => L-Methionine. S-Methyl-L-methionine + L-Homocysteine <=> 2 L-Methionine (R11063, EC 2.1.1.10). Catalysed by homocysteine S-methyltransferase: AVL59_12300.
- S-Inosyl-L-homocysteine => S-Adenosyl-L-homocysteine. S-Adenosyl-L-homocysteine + H2O <=> S-Inosyl-L-homocysteine + Ammonia (R00193, EC 3.5.4.28). Catalysed by 5-methylthioadenosine/S-adenosylhomocysteine deaminase: AVL59_36815.
- O-Acetyl-L-homoserine => L-Homocysteine. O-Acetyl-L-homoserine + Thiosulfate + Thioredoxin + H+ <=> L-Homocysteine + Sulfite + Thioredoxin disulfide + Acetate (R02026). Catalysed by cystathionine gamma-synthase: AVL59_05480.
- O-Acetyl-L-homoserine => L-Cystathionine. O-Acetyl-L-homoserine + L-Cysteine <=> L-Cystathionine + Acetate (R03217, EC 2.5.1.48). Catalysed by cystathionine gamma-synthase: AVL59_05480.
- O-Succinyl-L-homoserine => 2-Oxobutanoate. O-Succinyl-L-homoserine + H2O <=> 2-Oxobutanoate + Succinate + Ammonia (R00999, EC 2.5.1.48). Catalysed by cystathionine gamma-synthase: AVL59_05480.
- 2-Oxobutanoate <=> (S)-2-Aminobutanoate. (S)-2-Aminobutanoate + 2-Oxoglutarate <=> 2-Oxobutanoate + L-Glutamate (R10991, EC 2.6.1.42). Catalysed by branched-chain amino acid aminotransferase: AVL59_34225, AVL59_08670.
- (S)-2-Aminobutanoate => gamma-L-Glutamyl-L-2-aminobutyrate. ATP + L-Glutamate + (S)-2-Aminobutanoate <=> ADP + Orthophosphate + gamma-L-Glutamyl-L-2-aminobutyrate (R10993, EC 6.3.2.2). Catalysed by glutamate---cysteine ligase: AVL59_16365.
- O-Succinyl-L-homoserine => L-Homocysteine. O-Succinyl-L-homoserine + Hydrogen sulfide <=> L-Homocysteine + Succinate (R01288, EC 2.5.1.48). Catalysed by cystathionine gamma-synthase: AVL59_05480.
- L-Cysteine <=> Pyruvate. L-Cysteine + H2O <=> Hydrogen sulfide + Pyruvate + Ammonia (R00782, EC 4.4.1.1, 4.4.1.13). Catalysed by cystathionine gamma-lyase: AVL59_47035; cysteine-S-conjugate beta-lyase: AVL59_17865.
- 3-Sulfino-L-alanine => 3-Sulfinylpyruvate. 3-Sulfino-L-alanine + 2-Oxoglutarate <=> 3-Sulfinylpyruvate + L-Glutamate (R02619, EC 2.6.1.1). Catalysed by aspartate aminotransferase: AVL59_02560, AVL59_04045.
- Mercaptopyruvate => Pyruvate. Mercaptopyruvate + Thioredoxin <=> Hydrogen sulfide + Pyruvate + Thioredoxin disulfide (R03105, EC 2.8.1.2). Catalysed by thiosulfate/3-mercaptopyruvate sulfurtransferase: AVL59_45460, AVL59_10450.
- L-Cysteine <=> Mercaptopyruvate. L-Cysteine + 2-Oxoglutarate <=> Mercaptopyruvate + Glutamate (R00896, EC 2.6.1.1). Catalysed by aspartate aminotransferase: AVL59_02560, AVL59_04045.
- L-Cysteate <=> 3-Sulfopyruvate. L-Cysteate + 2-Oxoglutarate <=> 3-Sulfopyruvate + L-Glutamate (R02433, EC 2.6.1.1). Catalysed by aspartate aminotransferase: AVL59_02560, AVL59_04045.
- L-Cysteate => HSO3- + Pyruvate. L-Cysteate + H2O <=> Pyruvate + HSO3- + Ammonia (R07634, EC 4.4.1.25). Catalysed by L-cysteate sulfo-lyase: AVL59_17185.
- L-Cystine => Thiocysteine. L-Cystine + H2O <=> Pyruvate + Ammonia + Thiocysteine (R02408, EC 4.4.1.1, 4.4.1.13). Catalysed by cystathionine gamma-lyase: AVL59_47035; cysteine-S-conjugate beta-lyase: AVL59_17865.
- L-Serine => Dehydroalanine. L-Serine <=> Dehydroalanine + H2O (R00590, EC 4.3.1.17). Catalysed by L-serine dehydratase: AVL59_08350.
- O-Phospho-L-serine <=> 3-Phosphonooxypyruvate. O-Phospho-L-serine + 2-Oxoglutarate <=> 3-Phosphonooxypyruvate + L-Glutamate (R04173, EC 2.6.1.52). Catalysed by phosphoserine aminotransferase: AVL59_44655.
- 3-Phosphonooxypyruvate <=> 3-Phospho-D-glycerate. 3-Phospho-D-glycerate + NAD+ <=> 3-Phosphonooxypyruvate + NADH + H+ (R01513, EC 1.1.1.95). Catalysed by D-3-phosphoglycerate dehydrogenase / 2-oxoglutarate reductase: AVL59_02555, AVL59_40700, AVL59_08610.
- O-Phospho-L-serine => L-Cysteine. O-Phospho-L-serine + Hydrogen sulfide <=> L-Cysteine + Orthophosphate (R07274, EC 2.5.1.47). Catalysed by cysteine synthase: AVL59_29755.
- O-Phospho-L-serine => S-Sulfo-L-cysteine. O-Phospho-L-serine + Thiosulfate <=> S-Sulfo-L-cysteine + Orthophosphate (R12092, EC 2.8.5.1). Catalysed by S-sulfo-L-cysteine synthase (3-phospho-L-serine-dependent): AVL59_16865, AVL59_23090, AVL59_26925.
- 1-Aminocyclopropane-1-carboxylate => 2-Oxobutanoate. 1-Aminocyclopropane-1-carboxylate + H2O <=> 2-Oxobutanoate + Ammonia (R00997, EC 3.5.99.7). Catalysed by 1-aminocyclopropane-1-carboxylate deaminase: AVL59_06950.
- (2R)-3-Sulfolactate <=> 3-Sulfopyruvate. (2R)-3-Sulfolactate + NAD+ <=> 3-Sulfopyruvate + NADH + H+ (R07136, EC 1.1.1.37). Catalysed by malate dehydrogenase: AVL59_04875.
- D-Cysteate + H2O <=> Pyruvate + HSO3- + Ammonia (R13759). Catalysed by L-cysteate sulfo-lyase: AVL59_17185.

[Compounds on the reference map, across all species]
S-Adenosyl-L-methionine; S-Adenosyl-L-homocysteine; Pyruvate; L-Alanine; L-Aspartate; Glutathione; Sulfate; L-Serine; L-Methionine; Sulfite; L-Cysteine; 2-Oxobutanoate; L-Homocysteine; 5'-Methylthioadenosine; 3-Phospho-D-glycerate; L-Homoserine; Hydrogen sulfide; Methanethiol; L-Aspartate 4-semialdehyde; L-Cystine; L-Cysteate; 3-Sulfino-L-alanine; D-Cysteine; Mercaptopyruvate; O-Acetyl-L-serine; O-Phospho-L-serine; O-Acetyl-L-homoserine; O-Succinyl-L-homoserine; S-Adenosylmethioninamine; 4-Methylthio-2-oxobutanoic acid; 1-Aminocyclopropane-1-carboxylate; L-Homocystine; Thiocysteine; Dehydroalanine; L-Cystathionine; (S)-2-Aminobutanoate; L-Methionine S-oxide; 4-Phospho-L-aspartate; 5-Methylthio-D-ribose; N-Formylmethionine; 3-Phosphonooxypyruvate; S-Inosyl-L-homocysteine; S-Ribosyl-L-homocysteine; S-Methyl-5-thio-D-ribose 1-phosphate; S-Methyl-5-thio-D-ribulose 1-phosphate; Nicotianamine; Aminoacyl-L-methionine; S-Glutathionyl-L-cysteine; 3-Sulfinylpyruvate; 3-Sulfopyruvate; 3-Mercaptolactate; S-Sulfo-L-cysteine; Ethylene; 3-(Methylthio)propanoate; Sulfur dioxide; 1-Deoxy-D-xylulose 5-phosphate; HSO3-; (S)-3-Sulfolactate; (2R)-3-Sulfolactate; 1,2-Dihydroxy-5-(methylthio)pent-1-en-3-one; 2,3-Diketo-5-methylthiopentyl-1-phosphate; 2-Hydroxy-3-keto-5-methylthiopentenyl-1-phosphate; N-Acyl-L-homoserine lactone; 5'-S-Methyl-5'-thioinosine; gamma-L-Glutamyl-L-2-aminobutyrate; Ophthalmate; S-Methyl-1-thio-D-xylulose 5-phosphate

[Modules complete in this genome]
- Cysteine biosynthesis, homocysteine + serine => cysteine (M00338)

[Related pathways]
- Glycolysis / Gluconeogenesis; Alanine, aspartate and glutamate metabolism; Glycine, serine and threonine metabolism; Valine, leucine and isoleucine biosynthesis; Taurine and hypotaurine metabolism; Glutathione metabolism; Pyruvate metabolism; Propanoate metabolism; Pantothenate and CoA biosynthesis; Terpenoid backbone biosynthesis; Sulfur metabolism
